A KEGG organism pathway
Organism: Elizabethkingia ursingii (Prokaryotes > Bacteria > Bacteroidota > Elizabethkingia)
Projected from a reference pathway through KEGG orthologs, so not all of it need apply to this organism.

## Genes
* BBD34_05865: UDP-GlcNAc--UDP-phosphate GlcNAc-1-phosphate transferase [K02851; EC 2.7.8.33, 2.7.8.35]
* BBD34_06105: undecaprenyl-phosphate alpha-N-acetylglucosaminyl 1-phosphate transferase [K02851; EC 2.7.8.33, 2.7.8.35]
* BBD34_02165: alginate O-acetyltransferase [K19294]
* BBD34_05705: serine acetyltransferase [K00640; EC 2.3.1.30]
* BBD34_05890: serine acetyltransferase [K00640; EC 2.3.1.30]

The pathway described above: Exopolysaccharide biosynthesis - Elizabethkingia ursingii
KEGG pathway ego00543
Class: Metabolism > Glycan biosynthesis and metabolism
